# maker-scaffold4224-augustus-gene-0.25 targets

Organism: Eragrostis tef
Source: PlantRegMap
Method: promoter scan with the factor's binding motif, no further support

Genes with the motif in their promoter (547):
augustus_masked-scaffold11342-abinit-gene-0.0, augustus_masked-scaffold11546-abinit-gene-0.1, augustus_masked-scaffold1197-abinit-gene-0.3, augustus_masked-scaffold1245-abinit-gene-0.4, augustus_masked-scaffold13047-abinit-gene-0.2, augustus_masked-scaffold13134-abinit-gene-0.0, augustus_masked-scaffold1355-abinit-gene-0.7, augustus_masked-scaffold13620-abinit-gene-0.10, augustus_masked-scaffold1585-abinit-gene-1.3, augustus_masked-scaffold1734-abinit-gene-0.7, augustus_masked-scaffold1953-abinit-gene-0.9, augustus_masked-scaffold2034-abinit-gene-0.4, augustus_masked-scaffold2138-abinit-gene-2.4, augustus_masked-scaffold2141-abinit-gene-0.7, augustus_masked-scaffold22226-abinit-gene-0.0, augustus_masked-scaffold2371-abinit-gene-0.5, augustus_masked-scaffold2435-abinit-gene-0.4, augustus_masked-scaffold2857-abinit-gene-1.0, augustus_masked-scaffold2904-abinit-gene-0.7, augustus_masked-scaffold2966-abinit-gene-0.3, augustus_masked-scaffold3009-abinit-gene-0.9, augustus_masked-scaffold3105-abinit-gene-0.3, augustus_masked-scaffold3368-abinit-gene-0.2, augustus_masked-scaffold346-abinit-gene-1.2, augustus_masked-scaffold390-abinit-gene-1.1,
augustus_masked-scaffold3971-abinit-gene-0.2, augustus_masked-scaffold4026-abinit-gene-1.6, augustus_masked-scaffold4627-abinit-gene-2.8, augustus_masked-scaffold47-abinit-gene-1.4, augustus_masked-scaffold4762-abinit-gene-0.7, augustus_masked-scaffold4803-abinit-gene-0.2, augustus_masked-scaffold4940-abinit-gene-0.4, augustus_masked-scaffold517-abinit-gene-0.5, augustus_masked-scaffold553-abinit-gene-1.2, augustus_masked-scaffold554-abinit-gene-1.7, augustus_masked-scaffold5567-abinit-gene-1.10, augustus_masked-scaffold616-abinit-gene-1.10, augustus_masked-scaffold6734-abinit-gene-0.8, augustus_masked-scaffold722-abinit-gene-2.6, augustus_masked-scaffold747-abinit-gene-0.5, augustus_masked-scaffold803-abinit-gene-1.10, augustus_masked-scaffold8235-abinit-gene-0.4, augustus_masked-scaffold8545-abinit-gene-0.8, augustus_masked-scaffold8707-abinit-gene-0.1, augustus_masked-scaffold8934-abinit-gene-2.0, augustus_masked-scaffold955-abinit-gene-1.7, augustus_masked-scaffold9992-abinit-gene-0.10, maker-C8469617-snap-gene-0.1, maker-scaffold10010-augustus-gene-0.13, maker-scaffold10022-augustus-gene-0.16,
maker-scaffold10045-augustus-gene-0.7, maker-scaffold10080-snap-gene-0.43, maker-scaffold10284-augustus-gene-0.43, maker-scaffold10340-augustus-gene-0.14, maker-scaffold1039-snap-gene-0.53, maker-scaffold10391-augustus-gene-0.15, maker-scaffold10424-augustus-gene-0.19, maker-scaffold10434-snap-gene-0.12, maker-scaffold10511-snap-gene-0.28, maker-scaffold1056-augustus-gene-1.34, maker-scaffold1064-augustus-gene-3.13, maker-scaffold1068-snap-gene-1.37, maker-scaffold1069-snap-gene-0.26, maker-scaffold1069-snap-gene-0.27, maker-scaffold10812-snap-gene-0.14, maker-scaffold10818-augustus-gene-1.19, maker-scaffold1097-augustus-gene-0.32, maker-scaffold11060-augustus-gene-0.34, maker-scaffold1118-augustus-gene-2.30, maker-scaffold11258-snap-gene-0.13, maker-scaffold1134-augustus-gene-0.20, maker-scaffold11438-augustus-gene-0.27, maker-scaffold1152-augustus-gene-2.60, maker-scaffold11768-snap-gene-0.10, maker-scaffold11840-augustus-gene-0.18,
maker-scaffold11954-augustus-gene-0.17, maker-scaffold1197-augustus-gene-4.20, maker-scaffold12047-snap-gene-0.44, maker-scaffold12077-augustus-gene-0.57, maker-scaffold1280-augustus-gene-1.32, maker-scaffold12876-augustus-gene-0.21, maker-scaffold1292-snap-gene-1.50, maker-scaffold12935-snap-gene-0.23, maker-scaffold1298-augustus-gene-0.23, maker-scaffold1314-augustus-gene-1.36, maker-scaffold1325-augustus-gene-1.49, maker-scaffold1326-augustus-gene-0.34, maker-scaffold1374-snap-gene-0.18, maker-scaffold138-snap-gene-0.55, maker-scaffold13803-snap-gene-0.33, maker-scaffold141-snap-gene-0.37, maker-scaffold1413-augustus-gene-0.10, maker-scaffold1424-snap-gene-0.3, maker-scaffold1433-augustus-gene-1.44, maker-scaffold14373-augustus-gene-0.2, maker-scaffold1438-augustus-gene-0.25, maker-scaffold1438-augustus-gene-2.23, maker-scaffold1452-snap-gene-0.46, maker-scaffold1466-snap-gene-1.23, maker-scaffold1468-augustus-gene-0.35,
maker-scaffold1490-augustus-gene-0.33, maker-scaffold14978-augustus-gene-0.2, maker-scaffold1508-snap-gene-1.46, maker-scaffold15182-snap-gene-0.13, maker-scaffold1522-augustus-gene-1.15, maker-scaffold15305-snap-gene-0.11, maker-scaffold1534-augustus-gene-0.13, maker-scaffold15458-augustus-gene-0.10, maker-scaffold155-snap-gene-1.20, maker-scaffold15530-augustus-gene-0.10, maker-scaffold15954-augustus-gene-0.6, maker-scaffold1603-snap-gene-0.33, maker-scaffold1605-augustus-gene-1.34, maker-scaffold16115-augustus-gene-0.10, maker-scaffold1636-augustus-gene-0.31, maker-scaffold1667-snap-gene-1.15, maker-scaffold1672-snap-gene-1.37, maker-scaffold1673-snap-gene-0.56, maker-scaffold1701-snap-gene-3.22, maker-scaffold171-augustus-gene-1.52, maker-scaffold1710-snap-gene-2.21, maker-scaffold1713-snap-gene-0.17, maker-scaffold1727-snap-gene-0.42, maker-scaffold17332-snap-gene-0.5, maker-scaffold174-augustus-gene-1.24,
maker-scaffold175-augustus-gene-0.23, maker-scaffold1768-augustus-gene-0.20, maker-scaffold1770-snap-gene-2.25, maker-scaffold17828-snap-gene-0.3, maker-scaffold1817-snap-gene-0.35, maker-scaffold1822-augustus-gene-0.28, maker-scaffold1822-snap-gene-1.57, maker-scaffold1853-snap-gene-0.39, maker-scaffold1860-augustus-gene-0.34, maker-scaffold1860-snap-gene-0.41, maker-scaffold1889-augustus-gene-2.19, maker-scaffold1902-augustus-gene-0.34, maker-scaffold1904-augustus-gene-0.42, maker-scaffold1946-augustus-gene-1.52, maker-scaffold19468-augustus-gene-0.4, maker-scaffold1948-augustus-gene-0.33, maker-scaffold1954-augustus-gene-0.14, maker-scaffold1957-snap-gene-0.19, maker-scaffold1973-snap-gene-0.35, maker-scaffold2003-snap-gene-0.28, maker-scaffold2025-augustus-gene-2.27, maker-scaffold2028-augustus-gene-2.29, maker-scaffold2029-augustus-gene-1.15, maker-scaffold20381-augustus-gene-0.3, maker-scaffold2045-snap-gene-1.33,
maker-scaffold206-snap-gene-1.26, maker-scaffold209-augustus-gene-0.27, maker-scaffold2092-augustus-gene-1.21, maker-scaffold2141-augustus-gene-0.26, maker-scaffold21640-snap-gene-0.5, maker-scaffold2218-augustus-gene-0.21, maker-scaffold2219-augustus-gene-1.25, maker-scaffold2229-augustus-gene-0.30, maker-scaffold2244-snap-gene-2.40, maker-scaffold2256-augustus-gene-0.28, maker-scaffold2296-snap-gene-0.52, maker-scaffold2299-augustus-gene-0.22, maker-scaffold2301-augustus-gene-2.44, maker-scaffold2301-snap-gene-0.46, maker-scaffold2318-snap-gene-1.44, maker-scaffold2338-augustus-gene-0.20, maker-scaffold2355-snap-gene-1.20, maker-scaffold237-augustus-gene-1.9, maker-scaffold2380-augustus-gene-2.39, maker-scaffold2394-snap-gene-2.11, maker-scaffold2400-augustus-gene-1.38, maker-scaffold2404-snap-gene-0.38, maker-scaffold2408-snap-gene-0.32, maker-scaffold2421-augustus-gene-1.20, maker-scaffold2422-augustus-gene-1.40,
maker-scaffold2426-snap-gene-1.49, maker-scaffold243-snap-gene-0.35, maker-scaffold2435-augustus-gene-0.28, maker-scaffold2443-snap-gene-3.60, maker-scaffold2449-augustus-gene-0.31, maker-scaffold2449-augustus-gene-0.33, maker-scaffold2462-snap-gene-0.35, maker-scaffold2476-snap-gene-0.40, maker-scaffold2486-augustus-gene-0.24, maker-scaffold2497-augustus-gene-1.39, maker-scaffold2500-snap-gene-0.35, maker-scaffold2506-augustus-gene-0.29, maker-scaffold2558-augustus-gene-0.17, maker-scaffold2566-augustus-gene-0.32, maker-scaffold2572-snap-gene-1.32, maker-scaffold2616-snap-gene-3.31, maker-scaffold2617-augustus-gene-0.51, maker-scaffold2628-snap-gene-2.21, maker-scaffold2662-augustus-gene-3.10, maker-scaffold2676-snap-gene-1.22, maker-scaffold2678-snap-gene-2.33, maker-scaffold2687-snap-gene-0.4, maker-scaffold269-augustus-gene-2.68, maker-scaffold2717-augustus-gene-0.38, maker-scaffold2717-augustus-gene-0.39,
maker-scaffold2717-augustus-gene-1.21, maker-scaffold2730-snap-gene-0.41, maker-scaffold2777-snap-gene-1.59, maker-scaffold2782-snap-gene-1.36, maker-scaffold2847-augustus-gene-1.33, maker-scaffold2847-snap-gene-1.44, maker-scaffold2848-snap-gene-0.36, maker-scaffold2876-augustus-gene-1.30, maker-scaffold2893-augustus-gene-0.32, maker-scaffold29-augustus-gene-0.28, maker-scaffold2900-augustus-gene-0.40, maker-scaffold2909-snap-gene-1.12, maker-scaffold2922-augustus-gene-0.36, maker-scaffold2950-augustus-gene-1.45, maker-scaffold296-snap-gene-1.45, maker-scaffold2981-snap-gene-0.48, maker-scaffold2981-snap-gene-2.14, maker-scaffold3004-augustus-gene-1.27, maker-scaffold301-snap-gene-0.29, maker-scaffold304-snap-gene-0.30, maker-scaffold3050-snap-gene-0.30, maker-scaffold3063-augustus-gene-0.52, maker-scaffold3070-augustus-gene-0.22, maker-scaffold3073-snap-gene-0.48, maker-scaffold3091-augustus-gene-2.29,
maker-scaffold3099-augustus-gene-0.31, maker-scaffold3099-snap-gene-0.35, maker-scaffold3113-augustus-gene-0.20, maker-scaffold3116-augustus-gene-2.41, maker-scaffold3117-snap-gene-0.38, maker-scaffold3122-snap-gene-0.18, maker-scaffold3130-augustus-gene-0.25, maker-scaffold3210-snap-gene-1.40, maker-scaffold3211-augustus-gene-1.49, maker-scaffold3216-augustus-gene-0.33, maker-scaffold3244-snap-gene-0.40, maker-scaffold326-snap-gene-1.53, maker-scaffold3266-snap-gene-0.43, maker-scaffold3267-augustus-gene-0.25, maker-scaffold3272-snap-gene-0.41, maker-scaffold3280-augustus-gene-1.35, maker-scaffold3280-augustus-gene-1.36, maker-scaffold3306-snap-gene-0.48, maker-scaffold3316-snap-gene-0.40, maker-scaffold3330-snap-gene-1.36, maker-scaffold3360-snap-gene-0.24, maker-scaffold3368-snap-gene-1.40, maker-scaffold3392-augustus-gene-0.61, maker-scaffold344-snap-gene-1.42, maker-scaffold3453-augustus-gene-0.37,
maker-scaffold346-snap-gene-1.50, maker-scaffold3473-augustus-gene-0.29, maker-scaffold3519-snap-gene-1.32, maker-scaffold3548-augustus-gene-0.40, maker-scaffold3560-snap-gene-2.40, maker-scaffold357-snap-gene-1.33, maker-scaffold3571-snap-gene-1.39, maker-scaffold3575-augustus-gene-0.34, maker-scaffold3579-augustus-gene-1.26, maker-scaffold3591-snap-gene-1.45, maker-scaffold3598-snap-gene-0.46, maker-scaffold360-snap-gene-1.44, maker-scaffold3625-snap-gene-0.19, maker-scaffold3636-augustus-gene-0.11, maker-scaffold3662-snap-gene-0.14, maker-scaffold3685-augustus-gene-0.29, maker-scaffold3685-snap-gene-1.57, maker-scaffold3694-snap-gene-0.6, maker-scaffold3698-snap-gene-0.24, maker-scaffold3705-snap-gene-2.47, maker-scaffold3710-snap-gene-1.20, maker-scaffold3761-augustus-gene-0.40, maker-scaffold3795-augustus-gene-1.59, maker-scaffold3805-augustus-gene-0.28, maker-scaffold3807-snap-gene-1.50,
maker-scaffold3808-snap-gene-0.5, maker-scaffold3809-augustus-gene-0.26, maker-scaffold3820-snap-gene-0.56, maker-scaffold3829-snap-gene-1.69, maker-scaffold3832-snap-gene-0.18, maker-scaffold3838-augustus-gene-1.29, maker-scaffold3838-snap-gene-1.36, maker-scaffold3878-augustus-gene-0.22, maker-scaffold3878-augustus-gene-0.23, maker-scaffold388-snap-gene-0.38, maker-scaffold3911-augustus-gene-1.24, maker-scaffold3958-augustus-gene-0.28, maker-scaffold396-augustus-gene-1.30, maker-scaffold3973-snap-gene-0.43, maker-scaffold4005-snap-gene-0.34, maker-scaffold4009-snap-gene-1.30, maker-scaffold4011-snap-gene-0.42, maker-scaffold4012-snap-gene-0.57, maker-scaffold4012-snap-gene-1.42, maker-scaffold4026-augustus-gene-0.27, maker-scaffold4033-snap-gene-0.52, maker-scaffold404-augustus-gene-2.36, maker-scaffold4044-augustus-gene-0.48, maker-scaffold4052-snap-gene-0.31, maker-scaffold4122-augustus-gene-0.29,
maker-scaffold4128-augustus-gene-0.32, maker-scaffold4163-augustus-gene-1.37, maker-scaffold4165-augustus-gene-0.27, maker-scaffold4201-augustus-gene-0.23, maker-scaffold4202-augustus-gene-0.12, maker-scaffold4209-snap-gene-0.21, maker-scaffold4305-augustus-gene-0.34, maker-scaffold4316-augustus-gene-1.47, maker-scaffold433-snap-gene-1.46, maker-scaffold4342-augustus-gene-2.14, maker-scaffold4349-snap-gene-3.37, maker-scaffold4370-augustus-gene-0.18, maker-scaffold4397-augustus-gene-0.24, maker-scaffold4399-snap-gene-0.36, maker-scaffold4416-augustus-gene-0.5, maker-scaffold4423-snap-gene-0.32, maker-scaffold4435-snap-gene-0.60, maker-scaffold4456-snap-gene-0.30, maker-scaffold4489-augustus-gene-0.27, maker-scaffold449-augustus-gene-2.30, maker-scaffold4493-snap-gene-0.46, maker-scaffold451-augustus-gene-0.33, maker-scaffold4514-augustus-gene-0.14, maker-scaffold4534-snap-gene-0.7, maker-scaffold4589-augustus-gene-0.29,
maker-scaffold4609-augustus-gene-0.49, maker-scaffold462-augustus-gene-3.35, maker-scaffold462-snap-gene-1.43, maker-scaffold4654-snap-gene-0.31, maker-scaffold4655-augustus-gene-1.24, maker-scaffold467-augustus-gene-0.36, maker-scaffold4672-augustus-gene-0.35, maker-scaffold4686-snap-gene-0.31, maker-scaffold4723-augustus-gene-1.34, maker-scaffold479-snap-gene-0.32, maker-scaffold4793-augustus-gene-0.17, maker-scaffold4795-snap-gene-1.44, maker-scaffold482-augustus-gene-1.24, maker-scaffold4829-snap-gene-0.61, maker-scaffold4849-augustus-gene-0.28, maker-scaffold4855-augustus-gene-0.7, maker-scaffold489-snap-gene-2.58, maker-scaffold4910-snap-gene-1.36, maker-scaffold4926-snap-gene-0.32, maker-scaffold4944-snap-gene-1.45, maker-scaffold4952-augustus-gene-0.33, maker-scaffold4955-snap-gene-0.15, maker-scaffold498-augustus-gene-0.32, maker-scaffold5-snap-gene-0.20, maker-scaffold5034-snap-gene-0.19,
maker-scaffold5049-augustus-gene-1.17, maker-scaffold5068-snap-gene-0.27, maker-scaffold5081-snap-gene-0.49, maker-scaffold5161-augustus-gene-0.18, maker-scaffold5261-augustus-gene-0.5, maker-scaffold5276-augustus-gene-0.23, maker-scaffold5289-snap-gene-1.34, maker-scaffold5311-augustus-gene-0.27, maker-scaffold5315-snap-gene-0.33, maker-scaffold5353-augustus-gene-1.22, maker-scaffold5386-augustus-gene-0.12, maker-scaffold54-snap-gene-0.5, maker-scaffold5417-augustus-gene-0.30, maker-scaffold5423-snap-gene-0.13, maker-scaffold5446-snap-gene-0.38, maker-scaffold5448-augustus-gene-0.20, maker-scaffold5483-augustus-gene-0.24, maker-scaffold552-snap-gene-1.43, maker-scaffold553-augustus-gene-1.36, maker-scaffold554-augustus-gene-0.28, maker-scaffold5588-snap-gene-0.21, maker-scaffold5600-snap-gene-1.53, maker-scaffold5625-augustus-gene-0.32, maker-scaffold5638-augustus-gene-0.29, maker-scaffold5654-augustus-gene-1.13,
maker-scaffold5681-snap-gene-0.34, maker-scaffold5688-snap-gene-0.8, maker-scaffold5716-augustus-gene-0.28, maker-scaffold5889-augustus-gene-0.29, maker-scaffold590-snap-gene-1.35, maker-scaffold592-augustus-gene-1.31, maker-scaffold592-snap-gene-0.29, maker-scaffold5926-augustus-gene-0.34, maker-scaffold5960-snap-gene-0.40, maker-scaffold5973-snap-gene-0.33, maker-scaffold5985-snap-gene-0.40, maker-scaffold599-snap-gene-1.46, maker-scaffold6015-snap-gene-0.21, maker-scaffold6020-augustus-gene-1.28, maker-scaffold6024-augustus-gene-0.23, maker-scaffold6027-augustus-gene-0.17, maker-scaffold6034-augustus-gene-0.18, maker-scaffold6042-snap-gene-0.44, maker-scaffold6062-snap-gene-0.28, maker-scaffold610-augustus-gene-1.38, maker-scaffold6109-snap-gene-0.0, maker-scaffold613-snap-gene-0.43, maker-scaffold6237-snap-gene-0.35, maker-scaffold6266-snap-gene-0.32, maker-scaffold629-snap-gene-0.36,
maker-scaffold636-snap-gene-0.27, maker-scaffold6369-augustus-gene-0.24, maker-scaffold64-augustus-gene-0.17, maker-scaffold6409-snap-gene-0.38, maker-scaffold6447-snap-gene-0.34, maker-scaffold6528-snap-gene-0.14, maker-scaffold654-augustus-gene-0.32, maker-scaffold659-snap-gene-0.24, maker-scaffold6641-augustus-gene-0.28, maker-scaffold6734-snap-gene-0.34, maker-scaffold676-snap-gene-0.55, maker-scaffold6812-augustus-gene-1.33, maker-scaffold6813-augustus-gene-0.10, maker-scaffold6836-snap-gene-0.44, maker-scaffold6874-augustus-gene-0.14, maker-scaffold6884-augustus-gene-0.39, maker-scaffold6909-snap-gene-0.22, maker-scaffold6918-snap-gene-0.29, maker-scaffold6922-augustus-gene-0.28, maker-scaffold6957-augustus-gene-0.21, maker-scaffold6968-augustus-gene-0.26, maker-scaffold700-snap-gene-0.38, maker-scaffold7021-snap-gene-0.7, maker-scaffold704-augustus-gene-0.33, maker-scaffold7085-snap-gene-1.23,
maker-scaffold7124-augustus-gene-0.22, maker-scaffold7152-augustus-gene-0.13, maker-scaffold718-snap-gene-1.23, maker-scaffold7282-augustus-gene-0.52, maker-scaffold7292-augustus-gene-0.27, maker-scaffold7338-augustus-gene-0.28, maker-scaffold7349-augustus-gene-1.34, maker-scaffold738-augustus-gene-2.39, maker-scaffold750-augustus-gene-0.29, maker-scaffold763-augustus-gene-0.25, maker-scaffold763-snap-gene-1.27, maker-scaffold7669-snap-gene-0.19, maker-scaffold7713-snap-gene-0.27, maker-scaffold781-augustus-gene-2.37, maker-scaffold781-snap-gene-3.42, maker-scaffold7842-augustus-gene-2.35, maker-scaffold7968-augustus-gene-1.33, maker-scaffold8012-augustus-gene-1.38, maker-scaffold8012-snap-gene-0.33, maker-scaffold8031-augustus-gene-0.16, maker-scaffold8075-snap-gene-0.18, maker-scaffold809-snap-gene-0.36, maker-scaffold816-augustus-gene-0.37, maker-scaffold8186-snap-gene-0.50, maker-scaffold8209-snap-gene-0.7,
maker-scaffold828-augustus-gene-0.55, maker-scaffold8295-snap-gene-0.27, maker-scaffold8349-augustus-gene-0.19, maker-scaffold8349-augustus-gene-0.20, maker-scaffold8421-augustus-gene-0.24, maker-scaffold8463-snap-gene-0.58, maker-scaffold848-augustus-gene-1.46, maker-scaffold8520-snap-gene-0.36, maker-scaffold8554-augustus-gene-1.16, maker-scaffold8589-snap-gene-1.20, maker-scaffold8654-augustus-gene-0.19, maker-scaffold867-snap-gene-0.48, maker-scaffold867-snap-gene-1.30, maker-scaffold8685-snap-gene-0.22, maker-scaffold874-snap-gene-0.18, maker-scaffold8814-snap-gene-0.16, maker-scaffold883-snap-gene-1.47, maker-scaffold8957-augustus-gene-0.11, maker-scaffold8964-snap-gene-0.38, maker-scaffold902-snap-gene-0.52, maker-scaffold904-snap-gene-0.50, maker-scaffold9064-snap-gene-1.29, maker-scaffold9064-snap-gene-1.32, maker-scaffold9128-snap-gene-0.20, maker-scaffold913-augustus-gene-0.25,
maker-scaffold9162-augustus-gene-0.47, maker-scaffold9182-augustus-gene-0.34, maker-scaffold9193-augustus-gene-0.23, maker-scaffold925-augustus-gene-1.38, maker-scaffold925-augustus-gene-2.34, maker-scaffold9283-snap-gene-0.28, maker-scaffold9444-snap-gene-0.31, maker-scaffold9493-snap-gene-0.17, maker-scaffold9543-snap-gene-0.39, maker-scaffold960-snap-gene-1.35, maker-scaffold9623-snap-gene-0.32, maker-scaffold9629-snap-gene-0.23, maker-scaffold97-augustus-gene-0.18, maker-scaffold9720-augustus-gene-0.10, maker-scaffold9734-augustus-gene-0.9, maker-scaffold977-snap-gene-0.39, maker-scaffold981-augustus-gene-2.38, maker-scaffold983-augustus-gene-0.36, maker-scaffold9896-snap-gene-1.41, maker-scaffold9950-augustus-gene-0.7, snap_masked-C8501633-abinit-gene-0.0, snap_masked-scaffold101-abinit-gene-0.11, snap_masked-scaffold10177-abinit-gene-0.5, snap_masked-scaffold1069-abinit-gene-2.20, snap_masked-scaffold1240-abinit-gene-0.23,
snap_masked-scaffold1253-abinit-gene-0.17, snap_masked-scaffold1402-abinit-gene-1.15, snap_masked-scaffold15274-abinit-gene-0.3, snap_masked-scaffold1575-abinit-gene-0.7, snap_masked-scaffold15917-abinit-gene-0.8, snap_masked-scaffold1593-abinit-gene-0.23, snap_masked-scaffold1669-abinit-gene-1.11, snap_masked-scaffold17111-abinit-gene-0.0, snap_masked-scaffold1743-abinit-gene-1.18, snap_masked-scaffold1769-abinit-gene-1.9, snap_masked-scaffold1906-abinit-gene-3.13, snap_masked-scaffold1951-abinit-gene-1.8, snap_masked-scaffold2161-abinit-gene-0.21, snap_masked-scaffold2161-abinit-gene-0.28, snap_masked-scaffold2169-abinit-gene-0.20, snap_masked-scaffold2169-abinit-gene-2.27, snap_masked-scaffold2615-abinit-gene-1.20, snap_masked-scaffold2654-abinit-gene-1.29, snap_masked-scaffold280-abinit-gene-1.23, snap_masked-scaffold2950-abinit-gene-1.21, snap_masked-scaffold2986-abinit-gene-1.17, snap_masked-scaffold3006-abinit-gene-0.9, snap_masked-scaffold3180-abinit-gene-1.22, snap_masked-scaffold425-abinit-gene-1.20, snap_masked-scaffold4497-abinit-gene-0.6,
snap_masked-scaffold4546-abinit-gene-0.18, snap_masked-scaffold4747-abinit-gene-0.7, snap_masked-scaffold484-abinit-gene-0.14, snap_masked-scaffold520-abinit-gene-1.30, snap_masked-scaffold5458-abinit-gene-2.21, snap_masked-scaffold590-abinit-gene-1.24, snap_masked-scaffold610-abinit-gene-2.38, snap_masked-scaffold624-abinit-gene-1.11, snap_masked-scaffold633-abinit-gene-1.17, snap_masked-scaffold6604-abinit-gene-0.16, snap_masked-scaffold6605-abinit-gene-0.9, snap_masked-scaffold663-abinit-gene-0.10, snap_masked-scaffold7114-abinit-gene-0.16, snap_masked-scaffold7398-abinit-gene-0.19, snap_masked-scaffold787-abinit-gene-0.27, snap_masked-scaffold8195-abinit-gene-0.0, snap_masked-scaffold8228-abinit-gene-0.28, snap_masked-scaffold8421-abinit-gene-0.17, snap_masked-scaffold8886-abinit-gene-0.17, snap_masked-scaffold9112-abinit-gene-0.16, snap_masked-scaffold9440-abinit-gene-0.4, snap_masked-scaffold966-abinit-gene-1.12
